A KEGG organism pathway
Organism: Lethenteron reissneri (Far Eastern brook lamprey) (Eukaryotes > Animals > other Vertebrates > Jawless fishes)
Projected from a reference pathway through KEGG orthologs, so not all of it need apply to this organism.

Genes:
* SKP1 (133359599): S-phase kinase-associated protein 1 [K03094]
* 133352570: Max protein [K04453]
* MAX (133356160): Max protein [K04453]
* CREBBP (133340547): CREB-binding protein isoform X1 [K04498; EC 2.3.1.48]
* 133353871: transcription factor Dp-1-like isoform X1 [K04683]
* 133344113: histone deacetylase 1 [K06067; EC 3.5.1.98]
* 133341867: ubiquitin-conjugating enzyme E2 D2 [K06689; EC 2.3.2.23]
* 133350520: ubiquitin-conjugating enzyme E2 D2 [K06689; EC 2.3.2.23]
* 133354455: ubiquitin-conjugating enzyme E2 D2-like isoform X1 [K06689; EC 2.3.2.23]
* BAP1 (133342546): ubiquitin carboxyl-terminal hydrolase BAP1 isoform X1 [K08588; EC 3.4.19.12]
* 133340569: forkhead box protein K2-like [K09404]
* OGT (133343017): UDP-N-acetylglucosamine--peptide N-acetylglucosaminyltransferase 110 kDa subunit isoform X1 [K09667; EC 2.4.1.255]
* KDM2B (133348819): lysine-specific demethylase 2B isoform X1 [K10276; EC 1.14.11.27]
* 133353710: histone-binding protein RBBP4 [K10752]
* EZH2 (133344794): histone-lysine N-methyltransferase EZH2 isoform X1 [K11430; EC 2.1.1.356]
* 133347958: chromobox protein 7 [K11454]
* 133355774: polycomb group RING finger protein 4 [K11459]
* 133356959: polycomb protein SCMH1 [K11461]
* EED (133353051): polycomb protein EED [K11462]
* 133344679: polycomb protein SUZ12 [K11463]
* SUZ12 (133344874): polycomb protein SUZ12 [K11463]
* 133351748: YY1-associated factor 2-like isoform X1 [K11468]
* 133356396: YY1-associated factor 2-like [K11468]
* 133354960: protein Jumonji [K11478]
* JARID2 (133355998): protein Jumonji [K11478]
* 133360153: metal regulatory transcription factor 2 [K11485]
* PCGF1 (133343391): polycomb group RING finger protein 1 [K11487]
* PCGF3 (133343223): polycomb group RING finger protein 3 [K11488]
* PCGF5 (133343334): polycomb group RING finger protein 5 [K11489]
* DCAF7 (133349635): DDB1- and CUL4-associated factor 7 [K11805]
* USP7 (133353640): ubiquitin carboxyl-terminal hydrolase 7 isoform X1 [K11838; EC 3.4.19.12]
* TEX10 (133345992): pre-rRNA-processing protein IPI1 [K14827]
* WDR5 (133361237): COMPASS component SWD3 [K14963]
* HCFC1 (133351738): host cell factor 1 [K14966]
* 133348278: autism susceptibility gene 2 protein [K23214]

Name of this pathway: Polycomb repressive complex - Lethenteron reissneri (Far Eastern brook lamprey)
KEGG pathway lrj03083
Class: Genetic Information Processing > Chromosome
